Glutathione metabolism in Nostoc edaphicum CCNP1411

Class: Sulfur metabolism. Proteins placed by automatic annotation (unreviewed entries).

Member: gamma-glutamyltransferase (EC 2.3.2.2); glutathione gamma-glutamate hydrolase (EC 3.4.19.13). Genes: ggt (HUN01_05725, A0A7D7QCS0)
  an N-terminal (5-L-glutamyl)-[peptide] + an alpha-amino acid = 5-L-glutamyl amino acid + an N-terminal L-alpha-aminoacyl-[peptide] [RHEA:23904]
  glutathione + H2O = L-cysteinylglycine + L-glutamate [RHEA:28807]
  an S-substituted glutathione + H2O = an S-substituted L-cysteinylglycine + L-glutamate [RHEA:59468]
